# Photosynthesis > photophosphorylation > photosystem II > photosynthetic acclimation > non-photochemical quenching (NPQ) > qE/qZ-type quenching > regulatory protein (YCF10)

Organism: Quercus lobata
Source: MapMan bin assignment (PLAZA 5.0)

Genes assigned to this bin (1):
- QL93p0999_0001

Identifier: 1.1.1.5.3.1.6
Parent bin: Photosynthesis > photophosphorylation > photosystem II > photosynthetic acclimation > non-photochemical quenching (NPQ) > qE/qZ-type quenching
